Nucleotide metabolism > purines > ribonucleotide (RN) anabolism > adenylosuccinate lyase
Chenopodium quinoa, MapMan bin assignment (PLAZA 5.0)

Identifier: 6.1.1.8
Parent bin: Nucleotide metabolism > purines > ribonucleotide (RN) anabolism

Genes assigned to this bin (2):
- LOC110703426 (adenylosuccinate lyase-like)
- LOC110687782 (adenylosuccinate lyase-like)
